Organism: Aegilops tauschii
Source: MapMan bin assignment (PLAZA 5.0)

Genes assigned to this bin (1):
- AET6Gv20921300

MapMan bin: Multi-process regulation > UPR (Unfolded Protein Response) signalling > IRE1-bZIP60 pathway > bifunctional protein kinase and ribonuclease (IRE1)
Identifier: 27.11.1.1
Parent bin: Multi-process regulation > UPR (Unfolded Protein Response) signalling > IRE1-bZIP60 pathway
